UDP-β-L-rhamnose biosynthesis

Organism: Glycine max
Source: SoyCyc table of 20230103 (computationally predicted pathway/genome database)

Identifier: PWY-3261
Synonyms: UDP-L-rhamnose biosynthesis
Pathway class: UDP-sugar Biosynthesis
Evidence in the reference record: computational

Summary (from the reference record of this pathway):
General Information: L-Rhamnose is a component of the plant cell wall pectic polysaccharides rhamnogalacturonan I and rhamnogalacturonan II and is also present in diverse secondary metabolites incliding anthocyanins, flavonoids and triterpenoids. Rhamnosyl transferases have been shown to utilize UDP-β-L-rhamnose as the donor substrate [PMID 1939145, 15020741], although in mung bean (Vigna radiata), both dTDP-β-L-Rhamnose and UDP-β-L-rhamnose were reported to act as sugar donors for the rhamnosylation of flavonoids [PMID 13864832]. In general UDP-D-glucose is used in plants rather than dTDP-D-glucose as a precursor in the de novo synthesis of L-rhamnose. Pathway Characteristics: Although the biosynthesis of UDP-L-rhamnose from UDP-D-glucose in Arabidopsis is thought to occur in one step through trifunctional enzymes (see reaction UDP-α-D-glucose + NADPH + H+ = UDP-L-rhamnose + NADP+ + H2O) [PMID 11554483], a second route has been postulated which presumes two enzymatic steps: first the conversion of UDP-D-glucose into UDP-4-keto-6-deoxy-L-mannose via an unidentified UDP-D-glucose-4,6-dehydratase followed by a final conversion to UDP-L-rhamnose via NRS/ER, an enzyme which has been shown to be able to catalyse in vitro the conversion of UDP-4-keto-6-deoxy-L-mannose into UDP-L-rhamnose [PMID 15020741]. To date RHM1 (a paralog of MUM4 which has been postulated to have the trifunctional activity mention hereabove) has been shown to possess a dehydratase domain that can catalyze the conversion of UDP-D-glucose into the reaction intermediate UDP-4-dehydro-6-deoxy-D-glucose; the enzyme could not however be fully expressed in E. coli [PMID 16766693].

Reaction steps:
1. UDP-α-D-glucose => H2O + UDP-4-dehydro-6-deoxy-α-D-glucose (EC 4.2.1.76; UDP-GLUCOSE-46-DEHYDRATASE-RXN)
   enzyme: UDP-glucose 4,6-dehydratase, encoded by Glyma.17G196900, Glyma.12G234300, Glyma.08G148100, Glyma.08G309832, Glyma.08G309766, Glyma.15G210300, Glyma.13G264500, Glyma.05G061100, Glyma.14G136400, Glyma.18G106300
2. UDP-4-dehydro-6-deoxy-α-D-glucose <=> UDP-4-dehydro-β-L-rhamnose (EC 5.1.3; RXN-18332)
   enzyme: UDP-4-dehydro-6-deoxy-α-D-glucose 3,5-epimerase, encoded by Glyma.17G196900, Glyma.17G132500, Glyma.12G234300, Glyma.08G148100, Glyma.08G309832, Glyma.08G309766, Glyma.01G215400, Glyma.15G210300, Glyma.13G264500, Glyma.05G061100, Glyma.05G050500, Glyma.14G136400, Glyma.18G106300
3. UDP-4-dehydro-β-L-rhamnose + NADPH + H+ => UDP-β-L-rhamnose + NADP+ (EC 1.1.1; RXN-10740)
   enzyme: UDP-4-keto-rhamnose-4-keto-reductase, encoded by Glyma.17G196900, Glyma.17G132500, Glyma.12G234300, Glyma.08G148100, Glyma.08G309832, Glyma.08G309766, Glyma.01G215400, Glyma.15G210300, Glyma.13G264500, Glyma.05G061100, Glyma.05G050500, Glyma.14G136400, Glyma.18G106300

Genes (13): Glyma.17G196900, Glyma.12G234300, Glyma.08G148100, Glyma.08G309832, Glyma.08G309766, Glyma.15G210300, Glyma.13G264500, Glyma.05G061100, Glyma.14G136400, Glyma.18G106300, Glyma.17G132500, Glyma.01G215400, Glyma.05G050500
